Streptomycin biosynthesis - Oceanobacillus jeddahense
KEGG pathway ojd00521
Organism: Oceanobacillus jeddahense (Prokaryotes > Bacteria > Bacilli > Oceanobacillus)
Genes are placed on KEGG's reference pathway by orthology. The organism may not use every step.
Class: Metabolism > Biosynthesis of other secondary metabolites

Streptomycin is an aminocyclitol-aminoglycoside antibiotic produced by Streptomyces griseus. Streptomycin consists of aminocyclitol (streptidine), 6-deoxyhexose (streptose), and N-methyl-L-glucosamine moieties, which are formed by independent biosynthetic pathways. All of the moieties are derived from D-glucose. The streptidine moiety is synthesized via myo-inositol, which is then oxidized at C-1 and transaminated to give scyllo-inosamine. After phosphorylation, the compound is transamidinated by arginine. The same procedure is repeated at the C-3 position. The streptose moiety is made from D-glucose via a dTDP-glucose pathway. The exact biosynthetic route for the N-methyl-L-glucosamine moiety is unknown, though the biosynthetic gene cluster have been proposed.

[dTDP-L-Rha biosynthesis, Glc-1P => dTDP-L-Rha (module M00793, partly present)]
1) D-Glucose 1-phosphate => dTDP-glucose. dTTP + D-Glucose 1-phosphate <=> Diphosphate + dTDP-glucose (R02328, EC 2.7.7.24). Catalysed by glucose-1-phosphate thymidylyltransferase: rfbA (NP439_18485).
2) dTDP-glucose => dTDP-4-oxo-6-deoxy-D-glucose. dTDP-glucose <=> dTDP-4-oxo-6-deoxy-D-glucose + H2O (R06513, EC 4.2.1.46). Catalysed by dTDP-glucose 4,6-dehydratase: rfbB (NP439_18480).
3) dTDP-4-oxo-6-deoxy-D-glucose => dTDP-4-dehydro-beta-L-rhamnose. Reaction R06514. No gene is listed for this step.
4) dTDP-4-dehydro-beta-L-rhamnose => dTDP-L-rhamnose. Reaction R02777. No gene is listed for this step.

[Further reactions]
- D-Glucose 1-phosphate <=> D-Glucose 6-phosphate (R08639, EC 5.4.2.2). Catalysed by phosphoglucomutase: NP439_03570.
- 1D-myo-Inositol 3-phosphate => myo-Inositol. 1D-myo-Inositol 3-phosphate + H2O <=> myo-Inositol + Orthophosphate (R01187, EC 3.1.3.25). Catalysed by myo-inositol-1(or 4)-monophosphatase: NP439_16625.
- D-Glucose => D-Glucose 6-phosphate. ATP + D-Glucose <=> ADP + D-Glucose 6-phosphate (R00299, EC 2.7.1.2). Catalysed by glucokinase: NP439_14860.

[Compounds on the reference map, across all species]
D-Glucose; D-Glucose 6-phosphate; D-Glucose 1-phosphate; myo-Inositol; Streptomycin; dTDP-4-dehydro-beta-L-rhamnose; 2,4,6/3,5-Pentahydroxycyclohexanone; dTDP-glucose; Streptidine 6-phosphate; Streptomycin 6-phosphate; 1-Amino-1-deoxy-scyllo-inositol; Dihydrostreptomycin 6-phosphate; 1-Amino-1-deoxy-scyllo-inositol 4-phosphate; 1-Guanidino-1-deoxy-scyllo-inositol 4-phosphate; 1D-1-Guanidino-3-amino-1,3-dideoxy-scyllo-inositol; dTDP-L-rhamnose; dTDP-L-dihydrostreptose; 1D-myo-Inositol 3-phosphate; 1-Guanidino-1-deoxy-scyllo-inositol; 1D-1-Guanidino-1-deoxy-3-dehydro-scyllo-inositol; O-(1->4)-alpha-L-Dihydrostreptosyl-streptidine 6-phosphate; NDP-N-methyl-L-glucosamine; N1-Amidinostreptamine 6-phosphate; dTDP-4-oxo-6-deoxy-D-glucose

[Related pathways]
- Polyketide sugar unit biosynthesis
